L-proline degradation into L-glutamate in Streptomyces violaceus subsp. violarus

Class: Amino-acid degradation. Proteins placed by automatic annotation (unreviewed entries).

Sub-pathway: L-glutamate from L-proline
Step 1 of 2: proline dehydrogenase (EC 1.5.5.2). Genes: FHS41_007151 (A0A7W4ZXV0)
  L-proline + a quinone = (S)-1-pyrroline-5-carboxylate + a quinol + H(+) [RHEA:23784]
Step 2 of 2: L-glutamate gamma-semialdehyde dehydrogenase (EC 1.2.1.88). Genes: FHS41_007150 (A0A7W4ZY60)
  L-glutamate 5-semialdehyde + NAD(+) + H2O = L-glutamate + NADH + 2 H(+) [RHEA:30235]
